Pathway: Pantothenate and CoA biosynthesis - Candidatus Planktophila limnetica
KEGG pathway plim00770
Organism: Candidatus Planktophila limnetica (Prokaryotes > Bacteria > Actinomycetota > Planktophila)
The steps and any description are KEGG's general ones. This genome's genes are matched to them by orthology.
Class: Metabolism > Metabolism of cofactors and vitamins

## Coenzyme A biosynthesis, pantothenate => CoA (module M00120, complete in this genome)
Step 1: Pantothenate => D-4'-Phosphopantothenate. ATP + Pantothenate <=> ADP + D-4'-Phosphopantothenate (R03018, EC 2.7.1.33). Catalysed by type III pantothenate kinase: PHILAsVB114_06485.
Step 2: D-4'-Phosphopantothenate => (R)-4'-Phosphopantothenoyl-L-cysteine. CTP + D-4'-Phosphopantothenate + L-Cysteine <=> CMP + Diphosphate + (R)-4'-Phosphopantothenoyl-L-cysteine (R04231, EC 6.3.2.5). Catalysed by phosphopantothenoylcysteine decarboxylase / phosphopantothenate---cysteine ligase: PHILAsVB114_03335.
Step 3: (R)-4'-Phosphopantothenoyl-L-cysteine => Pantetheine 4'-phosphate. (R)-4'-Phosphopantothenoyl-L-cysteine <=> Pantetheine 4'-phosphate + CO2 (R03269, EC 4.1.1.36). Catalysed by phosphopantothenoylcysteine decarboxylase / phosphopantothenate---cysteine ligase: PHILAsVB114_03335.
Step 4: Pantetheine 4'-phosphate <=> Dephospho-CoA. ATP + Pantetheine 4'-phosphate <=> Diphosphate + Dephospho-CoA (R03035, EC 2.7.7.3). Catalysed by pantetheine-phosphate adenylyltransferase: PHILAsVB114_02605.
Step 5: Dephospho-CoA => CoA. ATP + Dephospho-CoA <=> ADP + CoA (R00130, EC 2.7.1.24). Catalysed by dephospho-CoA kinase: PHILAsVB114_03890.

## Pantothenate biosynthesis, valine/L-aspartate => pantothenate (module M00119, partly present)
Step 1: L-Valine <=> 3-Methyl-2-oxobutanoic acid. L-Valine + 2-Oxoglutarate <=> 3-Methyl-2-oxobutanoic acid + L-Glutamate (R01214, EC 2.6.1.42). Catalysed by branched-chain amino acid aminotransferase: PHILAsVB114_02300, PHILAsVB114_03110.
Step 2: 3-Methyl-2-oxobutanoic acid => 2-Dehydropantoate. 5,10-Methylenetetrahydrofolate + 3-Methyl-2-oxobutanoic acid + H2O <=> Tetrahydrofolate + 2-Dehydropantoate (R01226, EC 2.1.2.11). Catalysed by 3-methyl-2-oxobutanoate hydroxymethyltransferase: PHILAsVB114_05430.
Step 3: 2-Dehydropantoate <=> (R)-Pantoate. Reaction R02472. No gene is listed for this step.
Step 4: New starting compound: L-Aspartate => beta-Alanine. Reaction R00489. No gene is listed for this step.
Step 5: (R)-Pantoate + beta-Alanine => Pantothenate. ATP + (R)-Pantoate + beta-Alanine <=> AMP + Diphosphate + Pantothenate (R02473, EC 6.3.2.1). Catalysed by pantoate--beta-alanine ligase: PHILAsVB114_06500.

## Further reactions
- 3-Aminopropanal => beta-Alanine. 3-Aminopropanal + NAD+ + H2O <=> beta-Alanine + NADH + H+ (R00904, EC 1.2.1.3). Catalysed by aldehyde dehydrogenase (NAD+): PHILAsVB114_01615.
- CoA + Apo-[acyl-carrier protein] => Acyl-carrier protein + Adenosine 3',5'-bisphosphate. CoA + Apo-[acyl-carrier protein] <=> Adenosine 3',5'-bisphosphate + Acyl-carrier protein (R01625, EC 2.7.8.7). Catalysed by holo-[acyl-carrier protein] synthase: PHILAsVB114_01385.
- Pyruvate => (S)-2-Acetolactate. (S)-2-Acetolactate + CO2 <=> 2 Pyruvate (R00226, EC 2.2.1.6). Catalysed by acetolactate synthase I/II/III large subunit: PHILAsVB114_02275; acetolactate synthase I/III small subunit: PHILAsVB114_02280.
- (S)-2-Acetolactate => (R)-2,3-Dihydroxy-3-methylbutanoate. (R)-2,3-Dihydroxy-3-methylbutanoate + NADP+ <=> (S)-2-Acetolactate + NADPH + H+ (R04439, EC 1.1.1.86). Catalysed by ketol-acid reductoisomerase: PHILAsVB114_02285.
- (R)-2,3-Dihydroxy-3-methylbutanoate => 3-Methyl-2-oxobutanoic acid. (R)-2,3-Dihydroxy-3-methylbutanoate <=> 3-Methyl-2-oxobutanoic acid + H2O (R04441, EC 4.2.1.9). Catalysed by dihydroxy-acid dehydratase: PHILAsVB114_02270.
- Pantetheine => Pantetheine 4'-phosphate. ATP + Pantetheine <=> ADP + Pantetheine 4'-phosphate (R02971, EC 2.7.1.33). Catalysed by type III pantothenate kinase: PHILAsVB114_06485.
- N-((R)-Pantothenoyl)-L-cysteine => (R)-4'-Phosphopantothenoyl-L-cysteine. ATP + N-((R)-Pantothenoyl)-L-cysteine <=> ADP + (R)-4'-Phosphopantothenoyl-L-cysteine (R04391, EC 2.7.1.33). Catalysed by type III pantothenate kinase: PHILAsVB114_06485.

## Modules complete in this genome
- Valine/isoleucine biosynthesis, pyruvate => valine / 2-oxobutanoate => isoleucine (M00019)
- Coenzyme A biosynthesis, pantothenate => CoA (M00120)
